Arginine and proline metabolism - Streptococcus pyogenes MGAS5005 (serotype M1)
KEGG pathway spz00330
Organism: Streptococcus pyogenes MGAS5005 (serotype M1) (Prokaryotes > Bacteria > Bacilli > Streptococcus)
The steps and any description are KEGG's general ones. This genome's genes are matched to them by orthology.
Class: Metabolism > Amino acid metabolism

[Proline biosynthesis, glutamate => proline (module M00015, complete in this genome)]
1) L-Glutamate => L-Glutamyl 5-phosphate. ATP + L-Glutamate <=> ADP + L-Glutamyl 5-phosphate (R00239, EC 2.7.2.11). Catalysed by glutamate 5-kinase: M5005_Spy1371.
2) L-Glutamyl 5-phosphate => L-Glutamate 5-semialdehyde. L-Glutamate 5-semialdehyde + Orthophosphate + NADP+ <=> L-Glutamyl 5-phosphate + NADPH + H+ (R03313, EC 1.2.1.41). Catalysed by glutamate-5-semialdehyde dehydrogenase: proA (M5005_Spy1370).
3) L-Glutamate 5-semialdehyde <=> (S)-1-Pyrroline-5-carboxylate. L-Glutamate 5-semialdehyde <=> (S)-1-Pyrroline-5-carboxylate + H2O (R03314). Non-enzymatic.
4) (S)-1-Pyrroline-5-carboxylate <=> L-Proline. L-Proline + NADP+ <=> (S)-1-Pyrroline-5-carboxylate + NADPH + H+ (R01251, EC 1.5.1.2). Catalysed by pyrroline-5-carboxylate reductase: proC (M5005_Spy0096).

[Further reactions]
- (S)-1-Pyrroline-5-carboxylate <=> L-Proline. L-Proline + NAD+ <=> (S)-1-Pyrroline-5-carboxylate + NADH + H+ (R01248, EC 1.5.1.2). Catalysed by pyrroline-5-carboxylate reductase: proC.
- 4-Guanidinobutanamide => 4-Guanidinobutanoate. 4-Guanidinobutanamide + H2O <=> 4-Guanidinobutanoate + Ammonia (R03180, EC 3.5.1.4). Catalysed by amidase: amiC (M5005_Spy0705).
- L-1-Pyrroline-3-hydroxy-5-carboxylate => Hydroxyproline. Hydroxyproline + NAD+ <=> L-1-Pyrroline-3-hydroxy-5-carboxylate + NADH + H+ (R03291, EC 1.5.1.2). Catalysed by pyrroline-5-carboxylate reductase: proC.
- L-1-Pyrroline-3-hydroxy-5-carboxylate => Hydroxyproline. Hydroxyproline + NADP+ <=> L-1-Pyrroline-3-hydroxy-5-carboxylate + NADPH + H+ (R03293, EC 1.5.1.2). Catalysed by pyrroline-5-carboxylate reductase: proC.

[Compounds on the reference map, across all species]
Peptide; S-Adenosyl-L-methionine; Pyruvate; L-Glutamate; Glyoxylate; L-Arginine; L-Ornithine; Urea; Putrescine; L-Proline; Agmatine; Sarcosine; p-Coumaroyl-CoA; Creatine; Spermidine; 4-Aminobutanoate; Feruloyl-CoA; 5-Aminopentanoate; N-Carbamoylputrescine; L-Aspartate 4-semialdehyde; Nitric oxide; 4-Aminobutyraldehyde; Guanidinoacetate; Spermine; D-Proline; Creatinine; Homocarnosine; 1,3-Diaminopropane; 4-Guanidinobutanoate; N-Carbamoylsarcosine; 5-Amino-2-oxopentanoic acid; S-Adenosylmethioninamine; Hydroxyproline; L-Glutamate 5-semialdehyde; N-Acetyl-L-glutamate 5-semialdehyde; Nopaline; Phosphocreatine; N-Methylhydantoin; 4-Guanidinobutanal; N-Acetylputrescine; 4-Acetamidobutanoate; 4-Guanidinobutanamide; Phosphoguanidinoacetate; L-Glutamyl 5-phosphate; N2-Succinyl-L-arginine; Norspermidine; N2-Succinyl-L-ornithine; 1-Pyrroline-2-carboxylate; 5-Guanidino-2-oxopentanoate; (S)-1-Pyrroline-5-carboxylate; Octopine; L-1-Pyrroline-3-hydroxy-5-carboxylate; trans-3-Hydroxy-L-proline; N-Succinyl-L-glutamate; N-Succinyl-L-glutamate 5-semialdehyde; N(omega)-Hydroxyarginine; N4-Acetylaminobutanal; L-4-Hydroxyglutamate semialdehyde; L-Arginine phosphate; (4R)-4-Hydroxy-2-oxoglutarate; L-erythro-4-Hydroxyglutamate; Feruloylputrescine; gamma-L-Glutamylputrescine; gamma-Glutamyl-gamma-aminobutyraldehyde; 4-(L-gamma-Glutamylamino)butanoate; Carboxyspermidine; Carboxynorspermidine; p-Coumaroylputrescine; cis-3-Hydroxy-L-proline

[Modules complete in this genome]
- Proline biosynthesis, glutamate => proline (M00015)

[Related pathways]
- Citrate cycle (TCA cycle); Arginine biosynthesis; Alanine, aspartate and glutamate metabolism; Glycine, serine and threonine metabolism; Cysteine and methionine metabolism; Lysine degradation; D-Amino acid metabolism; Glutathione metabolism; Glyoxylate and dicarboxylate metabolism; Butanoate metabolism; Pantothenate and CoA biosynthesis
